Fatty acid synthesis in Oligella urethralis DSM 7531
Subsystem of AGORA2 Oligella urethralis DSM 7531, a genome-scale metabolic model of Oligella urethralis DSM 7531, version 2.01. It holds 126 reactions and 15 genes.
Reactions are grouped by the subsystem they have in other AGORA2 strains.

1. 2-methylpropionyl-ACPmalonyl-[acyl-carrier-protein] C-acyltransferase (decarboxylating) (3OAS2M3), EC 2.3.1.41
   2-methylpropionyl-ACP,isobutyryl-ACP + H+ + Malonyl-[acyl-carrier protein] => 4-methyl-3-oxo-pentanoyl-ACP + acyl carrier protein + CO2  (cytoplasm)
   Genes: A3GA_RS0105630 and A3GA_RS0105650

2. 4-methyl-3-oxo-pentanoyl-ACPNADP+ oxidoreductase (3OAR4M5), EC 1.1.1.100
   4-methyl-3-oxo-pentanoyl-ACP + H+ + NADPH <=> 4-methyl-3-hydroxy-pentanoyl-ACP + NADP+  (cytoplasm)
   Genes: A3GA_RS0109835 or A3GA_RS0105640 or A3GA_RS0103990

3. 3-methylbutanoyl-ACPmalonyl-[acyl-carrier-protein] C-acyltransferase (decarboxylating) (3OAS3M4), EC 2.3.1.41
   3-methylbutanoyl-ACP,isovaleryl-ACP + H+ + Malonyl-[acyl-carrier protein] => 5-methyl-3-oxo-hexanoyl-ACP + acyl carrier protein + CO2  (cytoplasm)
   Genes: A3GA_RS0105630 and A3GA_RS0105650

4. 5-methyl-3-oxo-hexanoyl-ACPNADP+ oxidoreductase (3OAR5M6), EC 1.1.1.100
   5-methyl-3-oxo-hexanoyl-ACP + H+ + NADPH <=> 5-methyl-3-hydroxy-hexanoyl-ACP + NADP+  (cytoplasm)
   Genes: A3GA_RS0103990 or A3GA_RS0105640 or A3GA_RS0109835

5. 5-methyl-3-hydroxy-hexanoyl-ACP hydro-lyase (3HAD5M6), EC 4.2.1.59
   5-methyl-3-hydroxy-hexanoyl-ACP => 5-methyl-trans-hex-2-enoyl-ACP + H2O  (cytoplasm)

6. 5-methyl-trans-hex-2-enoyl-ACPNAD+ oxidoreductase (A-specific) (EAR5M6x), EC 1.3.1.9
   5-methyl-trans-hex-2-enoyl-ACP + H+ + NADH => 5-methyl-hexanoyl-ACP + NAD+  (cytoplasm)
   Genes: A3GA_RS0107005 or A3GA_RS0107845

7. 5-methyl-hexanoyl-ACPmalonyl-[acyl-carrier-protein] C-acyltransferase (decarboxylating) (3OAS5M6), EC 2.3.1.41
   5-methyl-hexanoyl-ACP + H+ + Malonyl-[acyl-carrier protein] => 7-methyl-3-oxo-octanoyl-ACP + acyl carrier protein + CO2  (cytoplasm)
   Genes: A3GA_RS0105630 and A3GA_RS0105650

8. 7-methyl-3-oxo-octanoyl-ACPNADP+ oxidoreductase (3OAR7M8), EC 1.1.1.100
   7-methyl-3-oxo-octanoyl-ACP + H+ + NADPH <=> 7-methyl-3-hydroxy-octanoyl-ACP + NADP+  (cytoplasm)
   Genes: A3GA_RS0103990 or A3GA_RS0109835 or A3GA_RS0105640

9. 7-methyl-3-hydroxy-octanoyl-ACP hydro-lyase (3HAD7M8), EC 4.2.1.59
   7-methyl-3-hydroxy-octanoyl-ACP => 7-methyl-trans-oct-2-enoyl-ACP + H2O  (cytoplasm)

10. 7-methyl-trans-oct-2-enoyl-ACPNAD+ oxidoreductase (A-specific) (EAR7M8x), EC 1.3.1.9
   7-methyl-trans-oct-2-enoyl-ACP + H+ + NADH => 7-methyl-octanoyl-ACP + NAD+  (cytoplasm)
   Genes: A3GA_RS0107005 or A3GA_RS0107845

11. 7-methyl-octanoyl-ACPmalonyl-[acyl-carrier-protein] C-acyltransferase (decarboxylating) (3OAS7M8), EC 2.3.1.41
   7-methyl-octanoyl-ACP + H+ + Malonyl-[acyl-carrier protein] => 9-methyl-3-oxo-decanoyl-ACP + acyl carrier protein + CO2  (cytoplasm)
   Genes: A3GA_RS0105630 and A3GA_RS0105650

12. 9-methyl-3-oxo-decanoyl-ACPNADP+ oxidoreductase (3OAR9M10), EC 1.1.1.100
   9-methyl-3-oxo-decanoyl-ACP + H+ + NADPH <=> 9-methyl-3-hydroxy-decanoyl-ACP + NADP+  (cytoplasm)
   Genes: A3GA_RS0103990 or A3GA_RS0109835 or A3GA_RS0105640

13. 9-methyl-3-hydroxy-decanoyl-ACP hydro-lyase (3HAD9M10), EC 4.2.1.59
   9-methyl-3-hydroxy-decanoyl-ACP => 9-methyl-trans-dec-2-enoyl-ACP + H2O  (cytoplasm)

14. 9-methyl-trans-dec-2-enoyl-ACPNAD+ oxidoreductase (A-specific) (EAR9M10x), EC 1.3.1.9
   9-methyl-trans-dec-2-enoyl-ACP + H+ + NADH => 9-methyl-decanoyl-ACP + NAD+  (cytoplasm)
   Genes: A3GA_RS0107005 or A3GA_RS0107845

15. 9-methyl-decanoyl-ACPmalonyl-[acyl-carrier-protein] C-acyltransferase (decarboxylating) (3OAS9M10), EC 2.3.1.41
   9-methyl-decanoyl-ACP + H+ + Malonyl-[acyl-carrier protein] => 11-methyl-3-oxo-dodecanoyl-ACP + acyl carrier protein + CO2  (cytoplasm)
   Genes: A3GA_RS0105630 and A3GA_RS0105650

16. 11-methyl-3-oxo-dodecanoyl-ACPNADP+ oxidoreductase (3OAR11M12), EC 1.1.1.100
   11-methyl-3-oxo-dodecanoyl-ACP + H+ + NADPH <=> 11-methyl-3-hydroxy-dodecanoyl-ACP + NADP+  (cytoplasm)
   Genes: A3GA_RS0109835 or A3GA_RS0105640 or A3GA_RS0103990

17. 11-methyl-3-hydroxy-dodecanoyl-ACP hydro-lyase (3HAD11M12), EC 4.2.1.59
   11-methyl-3-hydroxy-dodecanoyl-ACP => 11-methyl-trans-dodec-2-enoyl-ACP + H2O  (cytoplasm)

18. 11-methyl-trans-dodec-2-enoyl-ACPNAD+ oxidoreductase (A-specific) (EAR11M12x), EC 1.3.1.9
   11-methyl-trans-dodec-2-enoyl-ACP + H+ + NADH => 11-methyl-dodecanoyl-ACP + NAD+  (cytoplasm)
   Genes: A3GA_RS0107005 or A3GA_RS0107845

19. 11-methyl-dodecanoyl-ACPmalonyl-[acyl-carrier-protein] C-acyltransferase (decarboxylating) (3OAS11M12), EC 2.3.1.41
   11-methyl-dodecanoyl-ACP + H+ + Malonyl-[acyl-carrier protein] => 13-methyl-3-oxo-tetra-decanoyl-ACP + acyl carrier protein + CO2  (cytoplasm)
   Genes: A3GA_RS0105630 and A3GA_RS0105650

20. 13-methyl-3-oxo-tetra-decanoyl-ACPNADP+ oxidoreductase (3OAR13M14), EC 1.1.1.100
   13-methyl-3-oxo-tetra-decanoyl-ACP + H+ + NADPH <=> 13-methyl-3-hydroxy-tetra-decanoyl-ACP + NADP+  (cytoplasm)
   Genes: A3GA_RS0109835 or A3GA_RS0105640 or A3GA_RS0103990

21. 13-methyl-3-hydroxy-tetra-decanoyl-ACP hydro-lyase (3HAD13M14), EC 4.2.1.59
   13-methyl-3-hydroxy-tetra-decanoyl-ACP => 13-methyl-trans-tetra-dec-2-enoyl-ACP + H2O  (cytoplasm)

22. 13-methyl-trans-tetra-dec-2-enoyl-ACPNAD+ oxidoreductase (A-specific) (EAR13M14x), EC 1.3.1.9
   13-methyl-trans-tetra-dec-2-enoyl-ACP + H+ + NADH => 13-methyl-tetra-decanoyl-ACP + NAD+  (cytoplasm)
   Genes: A3GA_RS0107845 or A3GA_RS0107005

23. 13-methyl-tetra-decanoyl-ACPmalonyl-[acyl-carrier-protein] C-acyltransferase (decarboxylating) (3OAS13M14), EC 2.3.1.41
   13-methyl-tetra-decanoyl-ACP + H+ + Malonyl-[acyl-carrier protein] => 15-methyl-3-oxo-hexa-decanoyl-ACP + acyl carrier protein + CO2  (cytoplasm)
   Genes: A3GA_RS0105650 and A3GA_RS0105630

24. 15-methyl-3-oxo-hexa-decanoyl-ACPNADP+ oxidoreductase (3OAR15M16), EC 1.1.1.100
   15-methyl-3-oxo-hexa-decanoyl-ACP + H+ + NADPH <=> 15-methyl-3-hydroxy-hexa-decanoyl-ACP + NADP+  (cytoplasm)
   Genes: A3GA_RS0105640 or A3GA_RS0109835 or A3GA_RS0103990

25. 15-methyl-3-hydroxy-hexa-decanoyl-ACP hydro-lyase (3HAD15M16), EC 4.2.1.59
   15-methyl-3-hydroxy-hexa-decanoyl-ACP => 15-methyl-trans-hexa-dec-2-enoyl-ACP + H2O  (cytoplasm)

26. 15-methyl-trans-hexa-dec-2-enoyl-ACPNAD+ oxidoreductase (A-specific) (EAR15M16x), EC 1.3.1.9
   15-methyl-trans-hexa-dec-2-enoyl-ACP + H+ + NADH => 15-methyl-hexa-decanoyl-ACP + NAD+  (cytoplasm)
   Genes: A3GA_RS0107005 or A3GA_RS0107845

27. 4-methyl-3-oxo-hexanoyl-ACPmalonyl-[acyl-carrier-protein] C-acyltransferase (decarboxylating) (3OAS4M3O6), EC 2.3.1.41
   2-methylbutanoyl-ACP,2-methylbutyryl-ACP + H+ + Malonyl-[acyl-carrier protein] => 4-methyl-3-oxo-hexanoyl-ACP + acyl carrier protein + CO2  (cytoplasm)
   Genes: A3GA_RS0105630 and A3GA_RS0105650

28. 4-methyl-3-oxo-hexanoyl-ACPNADP+ oxidoreductase (3OAR4M6), EC 1.1.1.100
   4-methyl-3-oxo-hexanoyl-ACP + H+ + NADPH <=> 4-methyl-3-hydroxy-hexanoyl-ACP + NADP+  (cytoplasm)
   Genes: A3GA_RS0105640 or A3GA_RS0109835 or A3GA_RS0103990

29. 4-methyl-3-hydroxy-hexanoyl-ACP hydro-lyase (3HAD4M6), EC 4.2.1.59
   4-methyl-3-hydroxy-hexanoyl-ACP => 4-methyl-trans-hex-2-enoyl-ACP + H2O  (cytoplasm)

30. 4-methyl-trans-hex-2-enoyl-ACPNAD+ oxidoreductase (A-specific) (EAR4M6x), EC 1.3.1.9
   4-methyl-trans-hex-2-enoyl-ACP + H+ + NADH => 4-methyl-hexanoyl-ACP + NAD+  (cytoplasm)
   Genes: A3GA_RS0107005 or A3GA_RS0107845

31. 4-methyl-hexanoyl-ACPmalonyl-[acyl-carrier-protein] C-acyltransferase (decarboxylating) (3OAS4M6), EC 2.3.1.41
   4-methyl-hexanoyl-ACP + H+ + Malonyl-[acyl-carrier protein] => 6-methyl-3-oxo-octanoyl-ACP + acyl carrier protein + CO2  (cytoplasm)
   Genes: A3GA_RS0105630 and A3GA_RS0105650

32. 6-methyl-3-oxo-octanoyl-ACPNADP+ oxidoreductase (3OAR6M8), EC 1.1.1.100
   6-methyl-3-oxo-octanoyl-ACP + H+ + NADPH <=> 6-methyl-3-hydroxy-octanoyl-ACP + NADP+  (cytoplasm)
   Genes: A3GA_RS0109835 or A3GA_RS0105640 or A3GA_RS0103990

33. 6-methyl-3-hydroxy-octanoyl-ACP hydro-lyase (3HAD6M8), EC 4.2.1.59
   6-methyl-3-hydroxy-octanoyl-ACP => 6-methyl-trans-oct-2-enoyl-ACP + H2O  (cytoplasm)

34. 6-methyl-trans-oct-2-enoyl-ACPNAD+ oxidoreductase (A-specific) (EAR6M8x), EC 1.3.1.9
   6-methyl-trans-oct-2-enoyl-ACP + H+ + NADH => 6-methyl-octanoyl-ACP + NAD+  (cytoplasm)
   Genes: A3GA_RS0107005 or A3GA_RS0107845

35. 6-methyl-octanoyl-ACPmalonyl-[acyl-carrier-protein] C-acyltransferase (decarboxylating) (3OAS6M8), EC 2.3.1.41
   6-methyl-octanoyl-ACP + H+ + Malonyl-[acyl-carrier protein] => 8-methyl-3-oxo-decanoyl-ACP + acyl carrier protein + CO2  (cytoplasm)
   Genes: A3GA_RS0105650 and A3GA_RS0105630

36. 8-methyl-3-oxo-decanoyl-ACPNADP+ oxidoreductase (3OAR8M10), EC 1.1.1.100
   8-methyl-3-oxo-decanoyl-ACP + H+ + NADPH <=> 8-methyl-3-hydroxy-decanoyl-ACP + NADP+  (cytoplasm)
   Genes: A3GA_RS0103990 or A3GA_RS0109835 or A3GA_RS0105640

37. 8-methyl-3-hydroxy-decanoyl-ACP hydro-lyase (3HAD8M10), EC 4.2.1.59
   8-methyl-3-hydroxy-decanoyl-ACP => 8-methyl-trans-dec-2-enoyl-ACP + H2O  (cytoplasm)

38. 8-methyl-trans-dec-2-enoyl-ACPNAD+ oxidoreductase (A-specific) (EAR8M10x), EC 1.3.1.9
   8-methyl-trans-dec-2-enoyl-ACP + H+ + NADH => 8-methyl-decanoyl-ACP + NAD+  (cytoplasm)
   Genes: A3GA_RS0107845 or A3GA_RS0107005

39. 8-methyl-decanoyl-ACPmalonyl-[acyl-carrier-protein] C-acyltransferase (decarboxylating) (3OAS8M10), EC 2.3.1.41
   8-methyl-decanoyl-ACP + H+ + Malonyl-[acyl-carrier protein] => 10-methyl-3-oxo-dodecanoyl-ACP + acyl carrier protein + CO2  (cytoplasm)
   Genes: A3GA_RS0105650 and A3GA_RS0105630

40. 10-methyl-3-oxo-dodecanoyl-ACPNADP+ oxidoreductase (3OAR10M12), EC 1.1.1.100
   10-methyl-3-oxo-dodecanoyl-ACP + H+ + NADPH <=> 10-methyl-3-hydroxy-dodecanoyl-ACP + NADP+  (cytoplasm)
   Genes: A3GA_RS0109835 or A3GA_RS0105640 or A3GA_RS0103990

41. 10-methyl-3-hydroxy-dodecanoyl-ACP hydro-lyase (3HAD10M12), EC 4.2.1.59
   10-methyl-3-hydroxy-dodecanoyl-ACP => 10-methyl-trans-dodec-2-enoyl-ACP + H2O  (cytoplasm)

42. 10-methyl-trans-dodec-2-enoyl-ACPNAD+ oxidoreductase (A-specific) (EAR10M12x), EC 1.3.1.9
   10-methyl-trans-dodec-2-enoyl-ACP + H+ + NADH => 10-methyl-dodecanoyl-ACP + NAD+  (cytoplasm)
   Genes: A3GA_RS0107005 or A3GA_RS0107845

43. 10-methyl-dodecanoyl-ACPmalonyl-[acyl-carrier-protein] C-acyltransferase (decarboxylating) (3OAS10M12), EC 2.3.1.41
   10-methyl-dodecanoyl-ACP + H+ + Malonyl-[acyl-carrier protein] => 12-methyl-3-oxo-tetra-decanoyl-ACP + acyl carrier protein + CO2  (cytoplasm)
   Genes: A3GA_RS0105650 and A3GA_RS0105630

44. 12-methyl-3-oxo-tetra-decanoyl-ACPNADP+ oxidoreductase (3OAR12M14), EC 1.1.1.100
   12-methyl-3-oxo-tetra-decanoyl-ACP + H+ + NADPH <=> 12-methyl-3-hydroxy-tetra-decanoyl-ACP + NADP+  (cytoplasm)
   Genes: A3GA_RS0109835 or A3GA_RS0105640 or A3GA_RS0103990

45. 12-methyl-3-hydroxy-tetra-decanoyl-ACP hydro-lyase (3HAD12M14), EC 4.2.1.59
   12-methyl-3-hydroxy-tetra-decanoyl-ACP => 12-methyl-trans-tetra-dec-2-enoyl-ACP + H2O  (cytoplasm)

46. 12-methyl-trans-tetra-dec-2-enoyl-ACPNAD+ oxidoreductase (A-specific) (EAR12M14x), EC 1.3.1.9
   12-methyl-trans-tetra-dec-2-enoyl-ACP + H+ + NADH => 12-methyl-tetra-decanoyl-ACP + NAD+  (cytoplasm)
   Genes: A3GA_RS0107845 or A3GA_RS0107005

47. 12-methyl-tetra-decanoyl-ACPmalonyl-[acyl-carrier-protein] C-acyltransferase (decarboxylating) (3OAS12M14), EC 2.3.1.41
   12-methyl-tetra-decanoyl-ACP + H+ + Malonyl-[acyl-carrier protein] => 14-methyl-3-oxo-hexa-decanoyl-ACP + acyl carrier protein + CO2  (cytoplasm)
   Genes: A3GA_RS0105650 and A3GA_RS0105630

48. 14-methyl-3-oxo-hexa-decanoyl-ACPNADP+ oxidoreductase (3OAR14M16), EC 1.1.1.100
   14-methyl-3-oxo-hexa-decanoyl-ACP + H+ + NADPH <=> 14-methyl-3-hydroxy-hexa-decanoyl-ACP + NADP+  (cytoplasm)
   Genes: A3GA_RS0105640 or A3GA_RS0109835 or A3GA_RS0103990

49. 14-methyl-3-hydroxy-hexa-decanoyl-ACP hydro-lyase (3HAD14M16), EC 4.2.1.59
   14-methyl-3-hydroxy-hexa-decanoyl-ACP => 14-methyl-trans-hexa-dec-2-enoyl-ACP + H2O  (cytoplasm)

50. 14-methyl-trans-hexa-dec-2-enoyl-ACPNAD+ oxidoreductase (A-specific) (EAR14M16x), EC 1.3.1.9
   14-methyl-trans-hexa-dec-2-enoyl-ACP + H+ + NADH => 14-methyl-hexa-decanoyl-ACP + NAD+  (cytoplasm)
   Genes: A3GA_RS0107005 or A3GA_RS0107845

51. 10-methyl-trans-undec-2-enoyl-ACPNAD+ oxidoreductase (A-specific) (EAR10M11x), EC 1.3.1.9
   10-methyl-trans-undec-2-enoyl-ACP + H+ + NADH => 10-methyl-undecanoyl-ACP + NAD+  (cytoplasm)
   Genes: A3GA_RS0107005 or A3GA_RS0107845

52. 10-methyl-undecanoyl-ACPmalonyl-[acyl-carrier-protein] C-acyltransferase (decarboxylating) (3OAS10M11), EC 2.3.1.41
   10-methyl-undecanoyl-ACP + H+ + Malonyl-[acyl-carrier protein] => 12-methyl-3-oxo-tridecanoyl-ACP + acyl carrier protein + CO2  (cytoplasm)
   Genes: A3GA_RS0105650 and A3GA_RS0105630

53. 12-methyl-3-oxo-tridecanoyl-ACPNADP+ oxidoreductase (3OAR12M13), EC 1.1.1.100
   12-methyl-3-oxo-tridecanoyl-ACP + H+ + NADPH <=> 12-methyl-3-hydroxy-tridecanoyl-ACP + NADP+  (cytoplasm)
   Genes: A3GA_RS0105640 or A3GA_RS0109835 or A3GA_RS0103990

54. 12-methyl-trans-tridec-2-enoyl-ACPNAD+ oxidoreductase (A-specific) (EAR12M13x), EC 1.3.1.9
   12-methyl-trans-tridec-2-enoyl-ACP + H+ + NADH => 12-methyl-tridecanoyl-ACP + NAD+  (cytoplasm)
   Genes: A3GA_RS0107005 or A3GA_RS0107845

55. 12-methyl-tridecanoyl-ACPmalonyl-[acyl-carrier-protein] C-acyltransferase (decarboxylating) (3OAS12M13), EC 2.3.1.41
   12-methyl-tridecanoyl-ACP + H+ + Malonyl-[acyl-carrier protein] => 14-methyl-3-oxo-pentadecanoyl-ACP + acyl carrier protein + CO2  (cytoplasm)
   Genes: A3GA_RS0105630 and A3GA_RS0105650

56. 14-methyl-3-oxo-pentadecanoyl-ACPNADP+ oxidoreductase (3OAR14M15), EC 1.1.1.100
   14-methyl-3-oxo-pentadecanoyl-ACP + H+ + NADPH <=> 14-methyl-3-hydroxy-pentadecanoyl-ACP + NADP+  (cytoplasm)
   Genes: A3GA_RS0109835 or A3GA_RS0105640 or A3GA_RS0103990

57. 14-methyl-trans-pentadec-2-enoyl-ACPNAD+ oxidoreductase (A-specific) (EAR14M15x), EC 1.3.1.9
   14-methyl-trans-pentadec-2-enoyl-ACP + H+ + NADH => 14-methyl-pentadecanoyl-ACP + NAD+  (cytoplasm)
   Genes: A3GA_RS0107845 or A3GA_RS0107005

58. 4-methyl-trans-pent-2-enoyl-ACPNAD+ oxidoreductase (A-specific) (EAR4M5x), EC 1.3.1.9
   4-methyl-trans-pent-2-enoyl-ACP + H+ + NADH => 4-methyl-pentanoyl-ACP + NAD+  (cytoplasm)
   Genes: A3GA_RS0107005 or A3GA_RS0107845

59. 4-methyl-pentanoyl-ACPmalonyl-[acyl-carrier-protein] C-acyltransferase (decarboxylating) (3OAS4M5), EC 2.3.1.41
   4-methyl-pentanoyl-ACP + H+ + Malonyl-[acyl-carrier protein] => 6-methyl-3-oxo-heptanoyl-ACP + acyl carrier protein + CO2  (cytoplasm)
   Genes: A3GA_RS0105630 and A3GA_RS0105650

60. 6-methyl-3-oxo-heptanoyl-ACPNADP+ oxidoreductase (3OAR6M7), EC 1.1.1.100
   6-methyl-3-oxo-heptanoyl-ACP + H+ + NADPH <=> 6-methyl-3-hydroxy-heptanoyl-ACP + NADP+  (cytoplasm)
   Genes: A3GA_RS0103990 or A3GA_RS0109835 or A3GA_RS0105640

61. 6-methyl-trans-hept-2-enoyl-ACPNAD+ oxidoreductase (A-specific) (EAR6M7x), EC 1.3.1.9
   6-methyl-trans-hept-2-enoyl-ACP + H+ + NADH => 6-methyl-heptanoyl-ACP + NAD+  (cytoplasm)
   Genes: A3GA_RS0107845 or A3GA_RS0107005

62. 6-methyl-heptanoyl-ACPmalonyl-[acyl-carrier-protein] C-acyltransferase (decarboxylating) (3OAS6M7), EC 2.3.1.41
   6-methyl-heptanoyl-ACP + H+ + Malonyl-[acyl-carrier protein] => 8-methyl-3-oxo-nonanoyl-ACP + acyl carrier protein + CO2  (cytoplasm)
   Genes: A3GA_RS0105650 and A3GA_RS0105630

63. 8-methyl-3-oxo-nonanoyl-ACPNADP+ oxidoreductase (3OAR8M9), EC 1.1.1.100
   8-methyl-3-oxo-nonanoyl-ACP + H+ + NADPH <=> 8-methyl-3-hydroxy-nonanoyl-ACP + NADP+  (cytoplasm)
   Genes: A3GA_RS0109835 or A3GA_RS0105640 or A3GA_RS0103990

64. 8-methyl-trans-non-2-enoyl-ACPNAD+ oxidoreductase (A-specific) (EAR8M9x), EC 1.3.1.9
   8-methyl-trans-non-2-enoyl-ACP + H+ + NADH => 8-methyl-nonanoyl-ACP + NAD+  (cytoplasm)
   Genes: A3GA_RS0107845 or A3GA_RS0107005

65. 8-methyl-nonanoyl-ACPmalonyl-[acyl-carrier-protein] C-acyltransferase (decarboxylating) (3OAS8M9), EC 2.3.1.41
   8-methyl-nonanoyl-ACP + H+ + Malonyl-[acyl-carrier protein] => 10-methyl-3-oxo-undecanoyl-ACP + acyl carrier protein + CO2  (cytoplasm)
   Genes: A3GA_RS0105650 and A3GA_RS0105630

66. 10-methyl-3-oxo-undecanoyl-ACPNADP+ oxidoreductase (3OAR10M11), EC 1.1.1.100
   10-methyl-3-oxo-undecanoyl-ACP + H+ + NADPH <=> 10-methyl-3-hydroxy-undecanoyl-ACP + NADP+  (cytoplasm)
   Genes: A3GA_RS0109835 or A3GA_RS0105640 or A3GA_RS0103990

67. 3-hydroxyacyl-CoA dehydratase (3-hydroxyisobutyryl-CoA) (ECOAH12), EC 4.2.1.17
   2-Methylprop-2-enoyl-CoA + H2O => (S)-3-Hydroxyisobutyryl-CoA  (cytoplasm)
   Genes: A3GA_RS0100655 or A3GA_RS0106155 or A3GA_RS0107030 or A3GA_RS0107535

68. 2-Methylprop-2-enoyl-CoA (2-Methylbut-2-enoyl-CoA) (ECOAH9), EC 4.2.1.17
   2-methylcrotonoyl-CoA(4-) + H2O <=> (2S,3S)-3-hydroxy-2-methylbutanoyl-CoA(4-)  (cytoplasm)
   Genes: A3GA_RS0106155 or A3GA_RS0100655 or A3GA_RS0107535 or A3GA_RS0107030

69. 3-hydroxyacyl-CoA dehydrogenase (2-Methylacetoacetyl-CoA) (HACD9), EC 1.1.1.35
   (2S,3S)-3-hydroxy-2-methylbutanoyl-CoA(4-) + NAD+ <=> 2-methylacetoacetyl-CoA(4-) + H+ + NADH  (cytoplasm)
   Genes: (A3GA_RS0100655 or A3GA_RS0108380) and unknown gene

70. Fatty-Acid- Coenzyme A Ligase (Tetradecanoate) (FACOAL140i), EC 6.2.1.3
   ATP + CoA + tetradecanoate (n-C14:0) => AMP + Diphosphate + Tetradecanoyl-CoA (n-C14:0CoA)  (cytoplasm)
   Genes: A3GA_RS0100800 or A3GA_RS0100265 or A3GA_RS0107035

71. C160 Fatty Acid Activation (FACOAL160i), EC 6.2.1.3
   ATP + CoA + Hexadecanoate (n-C16:0) => AMP + Palmitoyl-CoA (n-C16:0CoA) + Diphosphate  (cytoplasm)
   Genes: A3GA_RS0100800 or A3GA_RS0107035 or A3GA_RS0100265

72. Fatty-Acid- Coenzyme A Ligase (Hexadecenoate) (FACOAL161)
   ATP + CoA + Hexadecenoate (n-C16:1) <=> AMP + Hexadecenoyl-CoA (n-C16:1CoA) + Diphosphate  (cytoplasm)
   Genes: A3GA_RS0100800 or A3GA_RS0100265 or A3GA_RS0107035

73. C180 Fatty Acid Activation (FACOAL180i), EC 6.2.1.3
   ATP + CoA + octadecanoate (n-C18:0) => AMP + Diphosphate + Stearoyl-CoA (n-C18:0CoA)  (cytoplasm)
   Genes: A3GA_RS0107035 or A3GA_RS0100265 or A3GA_RS0100800

74. C181 Fatty Acid Activation (FACOAL181i), EC 6.2.1.3
   ATP + CoA + octadecenoate (n-C18:1) => AMP + Octadecenoyl-CoA (n-C18:1CoA) + Diphosphate  (cytoplasm)
   Genes: A3GA_RS0100800 or A3GA_RS0100265 or A3GA_RS0107035

75. fatty-acid--CoA ligase (ANTEISO15) (FACOALAI15), EC 6.2.1.3
   ATP + CoA + Fatty acid (Anteiso-C15:0) <=> fa4coa,Anteiso-C15:0 CoA Anteisopentadecanoyl-CoA + AMP + Diphosphate  (cytoplasm)
   Genes: A3GA_RS0107035 or A3GA_RS0100265 or A3GA_RS0100800

76. fatty-acid--CoA ligase (ANTEISO17) (FACOALAI17), EC 6.2.1.3
   ATP + CoA + Fatty acid (Anteiso-C17:0) <=> fa12coa,Anteiso-C17:0 CoA Anteisoheptadecanoyl-CoA + AMP + Diphosphate  (cytoplasm)
   Genes: A3GA_RS0100800 or A3GA_RS0100265 or A3GA_RS0107035

77. fatty-acid--CoA ligase (ISO14) (FACOALI14), EC 6.2.1.3
   ATP + CoA + Fatty acid (Iso-C14:0) <=> AMP + fa1coa,Iso-C14:0 CoA Isotetradecanoyl-CoA + Diphosphate  (cytoplasm)
   Genes: A3GA_RS0100800 or A3GA_RS0100265 or A3GA_RS0107035

78. fatty-acid--CoA ligase (ISO15) (FACOALI15), EC 6.2.1.3
   ATP + CoA + Fatty acid (Iso-C15:0) <=> AMP + fa3coa,Iso-C15:0 CoA Isopentadecanoyl-CoA + Diphosphate  (cytoplasm)
   Genes: A3GA_RS0100265 or A3GA_RS0107035 or A3GA_RS0100800

79. fatty-acid--CoA ligase (ISO16) (FACOALI16), EC 6.2.1.3
   ATP + CoA + Fatty acid (iso-C16:0) <=> AMP + fa6coa,Iso-C16:0 CoA Isohexadecanoyl-CoA + Diphosphate  (cytoplasm)
   Genes: A3GA_RS0100265 or A3GA_RS0107035 or A3GA_RS0100800

80. fatty-acid--CoA ligase (ISO17) (FACOALI17), EC 6.2.1.3
   ATP + CoA + Fatty acid (Iso-C17:0) <=> AMP + fa11coa, Iso-C17:0 CoA Isoheptadecanoyl-CoA + Diphosphate  (cytoplasm)
   Genes: A3GA_RS0107035 or A3GA_RS0100265 or A3GA_RS0100800

81. 3-hydroxyacyl-CoA dehydrogenase (acetoacetyl-CoA) (HACD1), EC 1.1.1.35
   Acetoacetyl-CoA + H+ + NADH <=> (S)-3-hydroxybutanoyl-CoA(4-) + NAD+  (cytoplasm)
   Genes: unknown gene and (A3GA_RS0108380 or A3GA_RS0100655)

82. 3-hydroxyacyl-CoA dehydratase (3-hydroxybutanoyl-CoA) (ECOAH1), EC 4.2.1.17
   (S)-3-hydroxybutanoyl-CoA(4-) <=> crotonoyl-CoA(4-) + H2O  (cytoplasm)
   Genes: A3GA_RS0107030 or A3GA_RS0107535 or A3GA_RS0100655 or A3GA_RS0106155

83. 3-hydroxyacyl-CoA dehydrogenase (3-oxohexanoyl-CoA) (HACD2), EC 1.1.1.35
   3-Oxohexanoyl-CoA + H+ + NADH <=> (S)-3-Hydroxyhexanoyl-CoA + NAD+  (cytoplasm)
   Genes: (A3GA_RS0108380 or A3GA_RS0100655) and unknown gene

84. 3-hydroxyacyl-CoA dehydrogenase (3-oxooctanoyl-CoA) (HACD3), EC 1.1.1.35
   3-Oxooctanoyl-CoA + H+ + NADH <=> (S)-3-Hydroxyoctanoyl-CoA + NAD+  (cytoplasm)
   Genes: unknown gene and (A3GA_RS0100655 or A3GA_RS0108380)

85. 3-hydroxyacyl-CoA dehydratase (3-hydroxyoctanoyl-CoA) (ECOAH3), EC 4.2.1.17
   (S)-3-Hydroxyoctanoyl-CoA <=> H2O + trans-Oct-2-enoyl-CoA  (cytoplasm)
   Genes: A3GA_RS0106155 or A3GA_RS0100655 or A3GA_RS0107030 or A3GA_RS0107535

86. 3-hydroxyacyl-CoA dehydrogenase (3-oxodecanoyl-CoA) (HACD4), EC 1.1.1.35
   3-Oxodecanoyl-CoA + H+ + NADH <=> (S)-3-Hydroxydecanoyl-CoA + NAD+  (cytoplasm)
   Genes: unknown gene and (A3GA_RS0100655 or A3GA_RS0108380)

87. 3-hydroxyacyl-CoA dehydratase (3-hydroxydecanoyl-CoA) (ECOAH4), EC 4.2.1.17
   (S)-3-Hydroxydecanoyl-CoA <=> trans-Dec-2-enoyl-CoA + H2O  (cytoplasm)
   Genes: A3GA_RS0107030 or A3GA_RS0107535 or A3GA_RS0106155 or A3GA_RS0100655

88. 3-hydroxyacyl-CoA dehydrogenase (3-oxododecanoyl-CoA) (HACD5), EC 1.1.1.35
   3-Oxododecanoyl-CoA + H+ + NADH <=> (S)-3-Hydroxydodecanoyl-CoA + NAD+  (cytoplasm)
   Genes: unknown gene and (A3GA_RS0100655 or A3GA_RS0108380)

89. 3-hydroxyacyl-CoA dehydratase (3-hydroxydodecanoyl-CoA) (ECOAH5), EC 4.2.1.17
   (S)-3-Hydroxydodecanoyl-CoA <=> trans-Dodec-2-enoyl-CoA + H2O  (cytoplasm)
   Genes: A3GA_RS0100655 or A3GA_RS0106155 or A3GA_RS0107030 or A3GA_RS0107535

90. 3-hydroxyacyl-CoA dehydrogenase (3-oxotetradecanoyl-CoA) (HACD6), EC 1.1.1.35
   3-Oxotetradecanoyl-CoA + H+ + NADH <=> (S)-3-Hydroxytetradecanoyl-CoA + NAD+  (cytoplasm)
   Genes: unknown gene and (A3GA_RS0100655 or A3GA_RS0108380)

91. 3-hydroxyacyl-CoA dehydratase (3-hydroxytetradecanoyl-CoA) (ECOAH6), EC 4.2.1.17
   (S)-3-Hydroxytetradecanoyl-CoA <=> H2O + trans-Tetradec-2-enoyl-CoA  (cytoplasm)
   Genes: A3GA_RS0107030 or A3GA_RS0107535 or A3GA_RS0106155 or A3GA_RS0100655

92. 3-hydroxyacyl-CoA dehydrogenase (3-oxohexadecanoyl-CoA) (HACD7), EC 1.1.1.35
   3-oxopalmitoyl-CoA(4-) + H+ + NADH <=> (S)-3-Hydroxyhexadecanoyl-CoA + NAD+  (cytoplasm)
   Genes: unknown gene and (A3GA_RS0108380 or A3GA_RS0100655)

93. 3-hydroxyacyl-CoA dehydratase (3-hydroxyhexadecanoyl-CoA) (ECOAH7), EC 4.2.1.17
   (S)-3-Hydroxyhexadecanoyl-CoA <=> H2O + trans-Hexadec-2-enoyl-CoA  (cytoplasm)
   Genes: A3GA_RS0107030 or A3GA_RS0107535 or A3GA_RS0100655 or A3GA_RS0106155

94. 3-hydroxyadipyl-CoA dehydrogenase (NADH) (HADPCOADH3), EC 1.1.1.35
   (3S)-3-Hydroxyadipyl-CoA + NAD+ => H+ + NADH + 3-Oxoadipyl-CoA  (cytoplasm)
   Genes: unknown gene and (A3GA_RS0108380 or A3GA_RS0100655)

95. beta-ketoacyl-ACP synthase (KAS14), EC 2.3.1.41
   Acetyl-ACP + H+ + Malonyl-[acyl-carrier protein] => acyl carrier protein + Acetoacetyl-ACP + CO2  (cytoplasm)
   Genes: A3GA_RS0105650 and A3GA_RS0105630

96. 3-oxoacyl-[acyl-carrier-protein] reductase (n-C4:0) (3OAR40), EC 1.1.1.100
   Acetoacetyl-ACP + H+ + NADPH <=> (3R)-3-Hydroxyacyl-[acyl-carrier protein] + NADP+  (cytoplasm)
   Genes: A3GA_RS0103990 or A3GA_RS0105640 or A3GA_RS0109835

97. 3-hydroxyacyl-[acyl-carrier-protein] dehydratase (n-C4:0) (3HAD40), EC 4.2.1.59
   (3R)-3-Hydroxyacyl-[acyl-carrier protein] => But-2-enoyl-[acyl-carrier protein] + H2O  (cytoplasm)

98. enoyl-[acyl-carrier-protein] reductase (NADH) (n-C4:0) (EAR40x), EC 1.3.1.9
   But-2-enoyl-[acyl-carrier protein] + H+ + NADH => Butyryl-ACP (n-C4:0ACP) + NAD+  (cytoplasm)
   Genes: A3GA_RS0107845 or A3GA_RS0107005

99. 3-oxoacyl-[acyl-carrier-protein] synthase (n-C6:0) (3OAS60), EC 2.3.1.41
   Butyryl-ACP (n-C4:0ACP) + H+ + Malonyl-[acyl-carrier protein] => 3-Oxohexanoyl-[acyl-carrier protein] + acyl carrier protein + CO2  (cytoplasm)
   Genes: A3GA_RS0105650 and A3GA_RS0105630

100. 3-oxoacyl-[acyl-carrier-protein] reductase (n-C6:0) (3OAR60), EC 1.1.1.100
   3-Oxohexanoyl-[acyl-carrier protein] + H+ + NADPH <=> (R)-3-Hydroxyhexanoyl-[acyl-carrier protein] + NADP+  (cytoplasm)
   Genes: A3GA_RS0105640 or A3GA_RS0109835 or A3GA_RS0103990

101. 3-hydroxyacyl-[acyl-carrier-protein] dehydratase (n-C6:0) (3HAD60), EC 4.2.1.59
   (R)-3-Hydroxyhexanoyl-[acyl-carrier protein] => H2O + trans-Hex-2-enoyl-[acyl-carrier protein]  (cytoplasm)

102. enoyl-[acyl-carrier-protein] reductase (NADH) (n-C6:0) (EAR60x), EC 1.3.1.9
   H+ + NADH + trans-Hex-2-enoyl-[acyl-carrier protein] => Hexanoyl-ACP (n-C6:0ACP) + NAD+  (cytoplasm)
   Genes: A3GA_RS0107845 or A3GA_RS0107005

103. 3-oxoacyl-[acyl-carrier-protein] synthase (n-C8:0) (3OAS80), EC 2.3.1.41
   H+ + Hexanoyl-ACP (n-C6:0ACP) + Malonyl-[acyl-carrier protein] => 3-Oxooctanoyl-[acyl-carrier protein] + acyl carrier protein + CO2  (cytoplasm)
   Genes: A3GA_RS0105650 and A3GA_RS0105630

104. 3-oxoacyl-[acyl-carrier-protein] reductase (n-C8:0) (3OAR80), EC 1.1.1.100
   3-Oxooctanoyl-[acyl-carrier protein] + H+ + NADPH <=> (R)-3-Hydroxyoctanoyl-[acyl-carrier protein] + NADP+  (cytoplasm)
   Genes: A3GA_RS0109835 or A3GA_RS0105640 or A3GA_RS0103990

105. 3-hydroxyacyl-[acyl-carrier-protein] dehydratase (n-C8:0) (3HAD80), EC 4.2.1.59
   (R)-3-Hydroxyoctanoyl-[acyl-carrier protein] => H2O + trans-Oct-2-enoyl-[acyl-carrier protein]  (cytoplasm)

106. enoyl-[acyl-carrier-protein] reductase (NADH) (n-C8:0) (EAR80x), EC 1.3.1.9
   H+ + NADH + trans-Oct-2-enoyl-[acyl-carrier protein] => NAD+ + Octanoyl-ACP (n-C8:0ACP)  (cytoplasm)
   Genes: A3GA_RS0107005 or A3GA_RS0107845

107. 3-oxoacyl-[acyl-carrier-protein] synthase (n-C10:0) (3OAS100), EC 2.3.1.41
   H+ + Malonyl-[acyl-carrier protein] + Octanoyl-ACP (n-C8:0ACP) => 3-Oxodecanoyl-[acyl-carrier protein] + acyl carrier protein + CO2  (cytoplasm)
   Genes: A3GA_RS0105630 and A3GA_RS0105650

108. 3-oxoacyl-[acyl-carrier-protein] reductase (n-C10:0) (3OAR100), EC 1.1.1.100
   3-Oxodecanoyl-[acyl-carrier protein] + H+ + NADPH <=> (R)-3-Hydroxydecanoyl-[acyl-carrier protein] + NADP+  (cytoplasm)
   Genes: A3GA_RS0105640 or A3GA_RS0109835 or A3GA_RS0103990

109. 3-hydroxyacyl-[acyl-carrier-protein] dehydratase (n-C10:0) (3HAD100), EC 4.2.1.59
   (R)-3-Hydroxydecanoyl-[acyl-carrier protein] => H2O + trans-Dec-2-enoyl-[acyl-carrier protein]  (cytoplasm)

110. enoyl-[acyl-carrier-protein] reductase (NADH) (n-C10:0) (EAR100x), EC 1.3.1.9
   H+ + NADH + trans-Dec-2-enoyl-[acyl-carrier protein] => Decanoyl-ACP (n-C10:0ACP) + NAD+  (cytoplasm)
   Genes: A3GA_RS0107005 or A3GA_RS0107845

111. 3-oxoacyl-[acyl-carrier-protein] synthase (n-C12:0) (3OAS120), EC 2.3.1.41
   Decanoyl-ACP (n-C10:0ACP) + H+ + Malonyl-[acyl-carrier protein] => 3-Oxododecanoyl-[acyl-carrier protein] + acyl carrier protein + CO2  (cytoplasm)
   Genes: A3GA_RS0105630 and A3GA_RS0105650

112. 3-oxoacyl-[acyl-carrier-protein] reductase (n-C12:0) (3OAR120), EC 1.1.1.100
   3-Oxododecanoyl-[acyl-carrier protein] + H+ + NADPH <=> (R)-3-Hydroxydodecanoyl-[acyl-carrier protein] + NADP+  (cytoplasm)
   Genes: A3GA_RS0103990 or A3GA_RS0109835 or A3GA_RS0105640

113. 3-hydroxyacyl-[acyl-carrier-protein] dehydratase (n-C12:0) (3HAD120), EC 4.2.1.59
   (R)-3-Hydroxydodecanoyl-[acyl-carrier protein] => H2O + trans-Dodec-2-enoyl-[acyl-carrier protein]  (cytoplasm)

114. enoyl-[acyl-carrier-protein] reductase (NADH) (n-C12:0) (EAR120x), EC 1.3.1.9
   H+ + NADH + trans-Dodec-2-enoyl-[acyl-carrier protein] => Dodecanoyl-ACP (n-C12:0ACP) + NAD+  (cytoplasm)
   Genes: A3GA_RS0107005 or A3GA_RS0107845

115. 3-oxoacyl-[acyl-carrier-protein] synthase (n-C14:0) (3OAS140), EC 2.3.1.41
   Dodecanoyl-ACP (n-C12:0ACP) + H+ + Malonyl-[acyl-carrier protein] => 3-Oxotetradecanoyl-[acyl-carrier protein] + acyl carrier protein + CO2  (cytoplasm)
   Genes: A3GA_RS0105630 and A3GA_RS0105650

116. 3-oxoacyl-[acyl-carrier-protein] reductase (n-C14:0) (3OAR140), EC 1.1.1.100
   3-Oxotetradecanoyl-[acyl-carrier protein] + H+ + NADPH <=> (R)-3-Hydroxytetradecanoyl-[acyl-carrier protein] + NADP+  (cytoplasm)
   Genes: A3GA_RS0105640 or A3GA_RS0109835 or A3GA_RS0103990

117. 3-hydroxyacyl-[acyl-carrier-protein] dehydratase (n-C14:0) (3HAD140), EC 4.2.1.59
   (R)-3-Hydroxytetradecanoyl-[acyl-carrier protein] => H2O + trans-Tetradec-2-enoyl-[acyl-carrier protein]  (cytoplasm)

118. enoyl-[acyl-carrier-protein] reductase (NADH) (n-C14:0) (EAR140x), EC 1.3.1.9
   H+ + NADH + trans-Tetradec-2-enoyl-[acyl-carrier protein] => Myristoyl-ACP (n-C14:0ACP) + NAD+  (cytoplasm)
   Genes: A3GA_RS0107005 or A3GA_RS0107845

119. 3-oxoacyl-[acyl-carrier-protein] synthase (n-C16:0) (3OAS160), EC 2.3.1.41
   H+ + Malonyl-[acyl-carrier protein] + Myristoyl-ACP (n-C14:0ACP) => 3-Oxohexadecanoyl-[acyl-carrier protein] + acyl carrier protein + CO2  (cytoplasm)
   Genes: A3GA_RS0105630 and A3GA_RS0105650

120. 3-oxoacyl-[acyl-carrier-protein] reductase (n-C16:0) (3OAR160), EC 1.1.1.100
   3-Oxohexadecanoyl-[acyl-carrier protein] + H+ + NADPH <=> R-3-hydroxypalmitoyl-[acyl-carrier protein] + NADP+  (cytoplasm)
   Genes: A3GA_RS0105640 or A3GA_RS0109835 or A3GA_RS0103990

121. 3-hydroxyacyl-[acyl-carrier-protein] dehydratase (n-C16:0) (3HAD160), EC 4.2.1.59
   R-3-hydroxypalmitoyl-[acyl-carrier protein] => H2O + trans-Hexadec-2-enoyl-[acyl-carrier protein]  (cytoplasm)

122. enoyl-[acyl-carrier-protein] reductase (NADH) (n-C16:0) (EAR160x), EC 1.3.1.9
   H+ + NADH + trans-Hexadec-2-enoyl-[acyl-carrier protein] => NAD+ + Palmitoyl-ACP (n-C16:0ACP)  (cytoplasm)
   Genes: A3GA_RS0107845 or A3GA_RS0107005

123. 3-oxoacyl-[acyl-carrier-protein] synthase (n-C18:0) (3OAS180), EC 2.3.1.41
   H+ + Malonyl-[acyl-carrier protein] + Palmitoyl-ACP (n-C16:0ACP) => 3-Oxooctadecanoyl-[acyl-carrier protein] + acyl carrier protein + CO2  (cytoplasm)
   Genes: A3GA_RS0105630 and A3GA_RS0105650

124. 3-oxoacyl-[acyl-carrier-protein] reductase (n-C18:0) (3OAR180), EC 1.1.1.100
   3-Oxooctadecanoyl-[acyl-carrier protein] + H+ + NADPH <=> (R)-3-Hydroxyoctadecanoyl-[acyl-carrier protein] + NADP+  (cytoplasm)
   Genes: A3GA_RS0109835 or A3GA_RS0105640 or A3GA_RS0103990

125. 3-hydroxyacyl-[acyl-carrier-protein] dehydratase (n-C18:0) (3HAD180), EC 4.2.1.59
   (R)-3-Hydroxyoctadecanoyl-[acyl-carrier protein] => H2O + trans-octadec-2-enoyl-[acyl-carrier protein]  (cytoplasm)

126. enoyl-[acyl-carrier-protein] reductase (NADH) (n-C18:0) (EAR180x), EC 1.3.1.9
   H+ + NADH + trans-octadec-2-enoyl-[acyl-carrier protein] => NAD+ + Octadecanoyl-ACP (n-C18:0ACP)  (cytoplasm)
   Genes: A3GA_RS0107845 or A3GA_RS0107005

Genes: A3GA_RS0105640, A3GA_RS0109835, A3GA_RS0103990, A3GA_RS0105630, A3GA_RS0105650, A3GA_RS0107005, A3GA_RS0107845, A3GA_RS0107030, A3GA_RS0107535, A3GA_RS0100655, A3GA_RS0106155, A3GA_RS0100800, A3GA_RS0100265, A3GA_RS0107035, A3GA_RS0108380